Solute transport > carrier-mediated transport > fatty acid transporter (FAX)
Brassica napus, MapMan bin assignment (PLAZA 5.0)

Identifier: 24.2.21
Parent bin: Solute transport > carrier-mediated transport

Genes assigned to this bin (9):
- A03p41780
- A05p28330
- A06p02870
- A06p26640
- A09p55370
- C03p67740
- C05p43820
- C06p06010
- C08p38290
